MapMan bin: Protein modification > phosphorylation > CAMK protein kinase superfamily > SNF1-related SnRK1 kinase complex > regulatory subunit beta
Species: Pisum sativum
Database: MapMan bin assignment (PLAZA 5.0)
Identifier: 18.4.5.1.2
Parent bin: Protein modification > phosphorylation > CAMK protein kinase superfamily > SNF1-related SnRK1 kinase complex

Genes assigned to this bin (6):
Psat4g002960, Psat2g002480, Psat5g280640, Psat2g050160, Psat1g172880, Psat0s2281g0200
